Organism: Phaseolus vulgaris

Inferred computationally, by protein orthology, from the curated rice pathway; names of forms and residue numbers follow that pathway's proteins.

Steps:

Step 1: Binding of ORC at replication origin
ATP + ORC1-6 + origin of replication => Origin of replication:ORC1-6
Location: nucleoplasm
Where:
  ORC1-6 = complex of LOC137817045, ORC2, ORC3, ORC4, ORC5, Ghost homologue of ORC6
  Origin of replication:ORC1-6 = complex of ORC1-6, origin of replication

Genes (5): LOC137817045, ORC2, ORC3, ORC4, ORC5

Pathway: Assembly of pre-replication complex
Plant Reactome R-PVU-9640882

Parent pathway: G1/S transition